IMP biosynthesis via de novo pathway in Rhodopseudomonas pseudopalustris

Class: Purine metabolism. Proteins placed by automatic annotation (unreviewed entries).

Sub-pathway: IMP from 5-formamido-1-(5-phospho-D-ribosyl)imidazole-4-carboxamide
Step 1 of 1: IMP cyclohydrolase (EC 3.5.4.10); phosphoribosylaminoimidazolecarboxamide formyltransferase (EC 2.1.2.3). Genes: purH (SAMN05444123_106278, A0A1H8U4G4)
  IMP + H2O = 5-formamido-1-(5-phospho-D-ribosyl)imidazole-4-carboxamide [RHEA:18445]
  (6R)-10-formyltetrahydrofolate + 5-amino-1-(5-phospho-beta-D-ribosyl)imidazole-4-carboxamide = 5-formamido-1-(5-phospho-D-ribosyl)imidazole-4-carboxamide + (6S)-5,6,7,8-tetrahydrofolate [RHEA:22192]

Sub-pathway: N(1)-(5-phospho-D-ribosyl)glycinamide from 5-phospho-alpha-D-ribose 1-diphosphate
Step 1 of 2: amidophosphoribosyltransferase (EC 2.4.2.14). Genes: purF (SAMN05444123_11236, A0A1H8WFI5)
  5-phospho-beta-D-ribosylamine + L-glutamate + diphosphate = 5-phospho-alpha-D-ribose 1-diphosphate + L-glutamine + H2O [RHEA:14905]
Step 2 of 2: phosphoribosylamine--glycine ligase (EC 6.3.4.13). Genes: purD (SAMN05444123_10115, A0A1H8LDK2)
  5-phospho-beta-D-ribosylamine + glycine + ATP = N(1)-(5-phospho-beta-D-ribosyl)glycinamide + ADP + phosphate + H(+) [RHEA:17453]

Sub-pathway: N(2)-formyl-N(1)-(5-phospho-D-ribosyl)glycinamide from N(1)-(5-phospho-D-ribosyl)glycinamide (10-formyl THF route)
Step 1 of 1: phosphoribosylglycinamide formyltransferase 1 (EC 2.1.2.2). Genes: purN (SAMN05444123_11276, A0A1H8WH03)
  N(1)-(5-phospho-beta-D-ribosyl)glycinamide + (6R)-10-formyltetrahydrofolate = N(2)-formyl-N(1)-(5-phospho-beta-D-ribosyl)glycinamide + (6S)-5,6,7,8-tetrahydrofolate + H(+) [RHEA:15053]

Sub-pathway: 5-amino-1-(5-phospho-D-ribosyl)imidazole from N(2)-formyl-N(1)-(5-phospho-D-ribosyl)glycinamide
Step 1 of 2: phosphoribosylformylglycinamidine synthase (EC 6.3.5.3). Genes: purL (SAMN05444123_10426, A0A1H8RMI1), purS (SAMN05444123_10422, A0A1H8RN69)
  N(2)-formyl-N(1)-(5-phospho-beta-D-ribosyl)glycinamide + L-glutamine + ATP + H2O = 2-formamido-N(1)-(5-O-phospho-beta-D-ribosyl)acetamidine + L-glutamate + ADP + phosphate + H(+) [RHEA:17129]
Step 1 of 2: phosphoribosylformylglycinamidine synthase (EC 6.3.5.3); glutaminase (EC 3.5.1.2). Genes: purQ (SAMN05444123_10423, A0A1H8RMR4)
  N(2)-formyl-N(1)-(5-phospho-beta-D-ribosyl)glycinamide + L-glutamine + ATP + H2O = 2-formamido-N(1)-(5-O-phospho-beta-D-ribosyl)acetamidine + L-glutamate + ADP + phosphate + H(+) [RHEA:17129]
  L-glutamine + H2O = L-glutamate + NH4(+) [RHEA:15889]
Step 2 of 2: phosphoribosylformylglycinamidine cyclo-ligase (EC 6.3.3.1). Genes: purM (SAMN05444123_11277, A0A1H8WH86)
  2-formamido-N(1)-(5-O-phospho-beta-D-ribosyl)acetamidine + ATP = 5-amino-1-(5-phospho-beta-D-ribosyl)imidazole + ADP + phosphate + H(+) [RHEA:23032]

Sub-pathway: 5-amino-1-(5-phospho-D-ribosyl)imidazole-4-carboxylate from 5-amino-1-(5-phospho-D-ribosyl)imidazole (N5-CAIR route)
Step 1 of 2: 5-(carboxyamino)imidazole ribonucleotide synthase (EC 6.3.4.18). Genes: purK (SAMN05444123_102434, A0A1H8P7C5)
  5-amino-1-(5-phospho-beta-D-ribosyl)imidazole + hydrogencarbonate + ATP = 5-carboxyamino-1-(5-phospho-D-ribosyl)imidazole + ADP + phosphate + 2 H(+) [RHEA:19317]
Step 2 of 2: 5-(carboxyamino)imidazole ribonucleotide mutase (EC 5.4.99.18). Genes: purE (SAMN05444123_102435, A0A1H8P8B8)
  5-carboxyamino-1-(5-phospho-D-ribosyl)imidazole + H(+) = 5-amino-1-(5-phospho-D-ribosyl)imidazole-4-carboxylate [RHEA:13193]

Sub-pathway: 5-amino-1-(5-phospho-D-ribosyl)imidazole-4-carboxamide from 5-amino-1-(5-phospho-D-ribosyl)imidazole-4-carboxylate
Step 1 of 2: phosphoribosylaminoimidazolesuccinocarboxamide synthase (EC 6.3.2.6). Genes: purC (SAMN05444123_101509, A0A1H8MGE3), purC (SAMN05444123_10421, A0A1H8RNS4)
  5-amino-1-(5-phospho-D-ribosyl)imidazole-4-carboxylate + L-aspartate + ATP = (2S)-2-[5-amino-1-(5-phospho-beta-D-ribosyl)imidazole-4-carboxamido]succinate + ADP + phosphate + 2 H(+) [RHEA:22628]
Step 2 of 2: adenylosuccinate lyase (EC 4.3.2.2). Genes: SAMN05444123_10446 (A0A1H8RPK2)
  (2S)-2-[5-amino-1-(5-phospho-beta-D-ribosyl)imidazole-4-carboxamido]succinate = 5-amino-1-(5-phospho-beta-D-ribosyl)imidazole-4-carboxamide + fumarate [RHEA:23920]
  N(6)-(1,2-dicarboxyethyl)-AMP = fumarate + AMP [RHEA:16853]

Sub-pathway: formate from 10-formyl-5,6,7,8-tetrahydrofolate
Step 1 of 1: formyltetrahydrofolate deformylase (EC 3.5.1.10). Genes: purU (SAMN05444123_107142, A0A1H8UP05)
  (6R)-10-formyltetrahydrofolate + H2O = (6S)-5,6,7,8-tetrahydrofolate + formate + H(+) [RHEA:19833]
